Organism: Xenorhabdus kozodoii. Proteins placed by automatic annotation (unreviewed entries).

Member: long-chain-fatty-acyl-CoA reductase (EC 1.2.1.50). Genes: Xkoz_01249 (A0A2D0LEF3)
  a long-chain fatty aldehyde + NADP(+) + CoA = a long-chain fatty acyl-CoA + NADPH + H(+) [RHEA:15437]

Pathway: fatty acid reduction for biolumincescence (lipid metabolism) in Xenorhabdus kozodoii.
